Coenzyme A biosynthesis in Desulfotomaculum nigrificans CO-1-SRB

Class: Cofactor biosynthesis. Proteins placed by automatic annotation (unreviewed entries).

Sub-pathway: CoA from (R)-pantothenate
Step 1 of 5: pantothenate kinase (EC 2.7.1.33). Genes: coaX (Desca_0165, F6B550)
  (R)-pantothenate + ATP = (R)-4'-phosphopantothenate + ADP + H(+) [RHEA:16373]
Step 3 of 5: phosphopantothenoylcysteine decarboxylase (EC 4.1.1.36); phosphopantothenate--cysteine ligase (CTP) (EC 6.3.2.5). Genes: coaBC (Desca_1282, F6B4M9)
  N-[(R)-4-phosphopantothenoyl]-L-cysteine + H(+) = (R)-4'-phosphopantetheine + CO2 [RHEA:16793]
  (R)-4'-phosphopantothenate + L-cysteine + CTP = N-[(R)-4-phosphopantothenoyl]-L-cysteine + CMP + diphosphate + H(+) [RHEA:19397]
Step 4 of 5: pantetheine-phosphate adenylyltransferase (EC 2.7.7.3). Genes: coaD (Desca_1073, F6B339)
  (R)-4'-phosphopantetheine + ATP + H(+) = 3'-dephospho-CoA + diphosphate [RHEA:19801]
Step 5 of 5: dephospho-CoA kinase (EC 2.7.1.24). Genes: coaE (Desca_1023, F6B2R5)
  3'-dephospho-CoA + ATP = ADP + CoA + H(+) [RHEA:18245]
